One subsystem of AGORA2 Sulfolobus solfataricus P2, a genome-scale metabolic model of Sulfolobus solfataricus P2, version 2.01: 7 reactions and 7 genes.

1. galactonate dehydratase, EC 4.2.1.6
   D-Galactonate -> 2-Dehydro-3-deoxy-D-galactonate + H2O  (cytosol)
   Genes: g.637.peg.2438 or g.637.peg.2438

2. 2-dehydro-3-deoxygalactonokinase, EC 2.7.1.58
   2-Dehydro-3-deoxy-D-galactonate + ATP -> 2-Dehydro-3-deoxy-D-galactonate 6-phosphate + ADP + H+  (cytosol)
   Genes: g.637.peg.2120

3. b-galactosidase, EC 3.2.1.23
   H2O + Lactose -> D-Galactose + D-glucose  (cytosol)
   Genes: (g.637.peg.1692 or g.637.peg.1414) or (g.637.peg.1414 or g.637.peg.1692)

4. Galactokinase, EC 2.7.1.6
   ATP + D-Galactose -> ADP + D-galactopyranose 1-phosphate + H+  (cytosol)

5. UDPglucose-Hexose-1-Phosphate Uridylyltransferase, EC 2.7.7.12
   D-galactopyranose 1-phosphate + UDPglucose <-> D-Glucose 1-phosphate + UDP-D-galactose(2-)  (cytosol)

6. UTP-Glucose-1-Phosphate Uridylyltransferase, EC 2.7.7.9
   D-Glucose 1-phosphate + H+ + UTP <-> Diphosphate + UDPglucose  (cytosol)
   Genes: g.637.peg.2932 or g.637.peg.2288

7. UDPglucose 4-Epimerase, EC 5.1.3.2
   UDPglucose <-> UDP-D-galactose(2-)  (cytosol)
   Genes: g.637.peg.792

Genes: g.637.peg.2120, g.637.peg.2438, g.637.peg.2932, g.637.peg.2288, g.637.peg.1692, g.637.peg.1414, g.637.peg.792

Subsystem: Galactose metabolism